FAD biosynthesis in Pseudosulfitobacter pseudonitzschiae

Class: Cofactor biosynthesis. Proteins placed by automatic annotation (unreviewed entries).

Sub-pathway: FAD from FMN
Step 1 of 1: FAD synthase (EC 2.7.7.2); riboflavin kinase (EC 2.7.1.26). Genes: SUH3_14890 (A0A073J4M1), ribF (SULPSESMR1_02409, A0A221K2I4)
  FMN + ATP + H(+) = FAD + diphosphate [RHEA:17237]
  riboflavin + ATP = FMN + ADP + H(+) [RHEA:14357]
